Organism: Trochodendron aralioides
Source: MapMan bin assignment (PLAZA 5.0)

Component (3):
TAR209G0005 TAR633G1073 TAR636G0387

Component (2):
TAR369G0620, TAR374G0538

Component (2):
TAR365G1161, TAR636G0937

MapMan bin: Protein biosynthesis > translation initiation > Pre-Initiation Complex (PIC) module > eIF2 Met-tRNA binding factor activity > eIF2 Met-tRNA binding factor complex
Identifier: 17.4.1.2.1
Parent bin: Protein biosynthesis > translation initiation > Pre-Initiation Complex (PIC) module > eIF2 Met-tRNA binding factor activity
Child terms with annotated genes: Protein biosynthesis > translation initiation > Pre-Initiation Complex (PIC) module > eIF2 Met-tRNA binding factor activity > eIF2 Met-tRNA binding factor complex > component eIF2-alpha (3); Protein biosynthesis > translation initiation > Pre-Initiation Complex (PIC) module > eIF2 Met-tRNA binding factor activity > eIF2 Met-tRNA binding factor complex > component eIF2-beta (2); Protein biosynthesis > translation initiation > Pre-Initiation Complex (PIC) module > eIF2 Met-tRNA binding factor activity > eIF2 Met-tRNA binding factor complex > component eIF2-gamma (2)
